# Protein modification > phosphorylation > protein tyrosine phosphatase (PTP) superfamily > classical PTP phosphatase

Organism: Tripterygium wilfordii
Source: MapMan bin assignment (PLAZA 5.0)

Genes assigned to this bin (1):
- TWI60G0092

Identifier: 18.4.24.1
Parent bin: Protein modification > phosphorylation > protein tyrosine phosphatase (PTP) superfamily
